A KEGG organism pathway
Organism: Terriglobus saanensis (Prokaryotes > Bacteria > Acidobacteriota > Terriglobus)
Genes are placed on KEGG's reference pathway by orthology. The organism may not use every step.

## Reactions
  L-Asparaginyl-tRNA(Asn) => L-Aspartyl-tRNA(Asn). L-Asparaginyl-tRNA(Asn) + L-Glutamate + Orthophosphate + ADP <=> L-Aspartyl-tRNA(Asn) + L-Glutamine + ATP + H2O (R04212, EC 6.3.5.6). Catalysed by aspartyl-tRNA(Asn)/glutamyl-tRNA(Gln) amidotransferase subunit A: AciPR4_0482.
  Glutaminyl-tRNA => L-Glutamyl-tRNA(Gln). Glutaminyl-tRNA + L-Glutamate + Orthophosphate + ADP <=> L-Glutamyl-tRNA(Gln) + L-Glutamine + ATP + H2O (R03905, EC 6.3.5.7). Catalysed by aspartyl-tRNA(Asn)/glutamyl-tRNA(Gln) amidotransferase subunit A: AciPR4_0482.
  L-Glutamate => L-Glutamyl-tRNA(Glu). tRNA(Glu) + L-Glutamate + ATP <=> L-Glutamyl-tRNA(Glu) + Diphosphate + AMP (R05578, EC 6.1.1.17). Catalysed by glutamyl-tRNA synthetase: AciPR4_0669.

## Other genes on the map
  AciPR4_R0007: tRNA-Ala [K14218]
  AciPR4_R0038: tRNA-Ala [K14218]
  AciPR4_R0050: tRNA-Ala [K14218]
  AciPR4_R0004: tRNA-Arg [K14219]
  AciPR4_R0011: tRNA-Arg [K14219]
  AciPR4_R0015: tRNA-Arg [K14219]
  AciPR4_R0016: tRNA-Arg [K14219]
  AciPR4_R0033: tRNA-Arg [K14219]
  AciPR4_R0034: tRNA-Arg [K14219]
  AciPR4_R0013: tRNA-Asn [K14220]
  AciPR4_R0024: tRNA-Asp [K14221]
  AciPR4_R0027: tRNA-Cys [K14222]
  AciPR4_R0028: tRNA-Cys [K14222]
  AciPR4_R0012: tRNA-Gln [K14223]
  AciPR4_R0054: tRNA-Gln [K14223]
  AciPR4_R0019: tRNA-Glu [K14224]
  AciPR4_R0030: tRNA-Glu [K14224]
  AciPR4_R0008: tRNA-Gly [K14225]
  AciPR4_R0026: tRNA-Gly [K14225]
  AciPR4_R0043: tRNA-Gly [K14225]
  AciPR4_R0003: tRNA-His [K14226]
  AciPR4_R0039: tRNA-Ile [K14227]
  AciPR4_R0010: tRNA-Leu [K14228]
  AciPR4_R0020: tRNA-Leu [K14228]
  AciPR4_R0029: tRNA-Leu [K14228]
  AciPR4_R0052: tRNA-Leu [K14228]
  AciPR4_R0014: tRNA-Lys [K14229]
  AciPR4_R0022: tRNA-Lys [K14229]
  AciPR4_R0009: tRNA-Met [K14230]
  AciPR4_R0023: tRNA-Met [K14230]
  AciPR4_R0047: tRNA-Met [K14230]
  AciPR4_R0051: tRNA-Phe [K14231]
  AciPR4_R0002: tRNA-Pro [K14232]
  AciPR4_R0006: tRNA-Pro [K14232]
  AciPR4_R0048: tRNA-Pro [K14232]
  AciPR4_R0018: tRNA-Ser [K14233]
  AciPR4_R0021: tRNA-Ser [K14233]
  AciPR4_R0041: tRNA-Ser [K14233]
  AciPR4_R0049: tRNA-Ser [K14233]
  AciPR4_R0044: tRNA-Thr [K14234]
  AciPR4_R0046: tRNA-Thr [K14234]
  AciPR4_R0053: tRNA-Thr [K14234]
  AciPR4_R0042: tRNA-Trp [K14235]
  AciPR4_R0045: tRNA-Tyr [K14236]
  AciPR4_R0001: tRNA-Val [K14237]
  AciPR4_R0025: tRNA-Val [K14237]
  AciPR4_R0031: tRNA-Ser [K14237]
  AciPR4_R0032: tRNA-Val [K14237]
  AciPR4_3525: glutamyl-tRNA(Gln) amidotransferase,
  AciPR4_0542: glutamyl-tRNA(Gln) amidotransferase,
  AciPR4_3524: glutamyl-tRNA(Gln) amidotransferase,

Name of this pathway: Aminoacyl-tRNA biosynthesis - Terriglobus saanensis
KEGG pathway tsa00970
Class: Genetic Information Processing > Translation
